Nitrate reduction (assimilation) in Chelatococcus asaccharovorans

Class: Nitrogen metabolism. Proteins placed by automatic annotation (unreviewed entries).

Other members. Genes: C7450_110153 (A0A2V3TZR7)
